Pathway: Non-homologous end-joining - Nematostella vectensis (starlet sea anemone)
KEGG pathway nve03450
Organism: Nematostella vectensis (starlet sea anemone) (Eukaryotes > Animals > other Eumetazoa > Cnidarians)
Projected from a reference pathway through KEGG orthologs, so not all of it need apply to this organism.
Class: Genetic Information Processing > Replication and repair

## Genes
- 5521435: X-ray repair cross-complementing protein 6 [K10884]
- 5508135: X-ray repair cross-complementing protein 5 [K10885]
- 5520325: protein artemis isoform X1 [K10887; EC 3.1.-.-]
- 5505605: DNA-dependent protein kinase catalytic subunit isoform X1 [K06642; EC 2.7.11.1]
- 5507370: DNA polymerase lambda [K03512; EC 2.7.7.7, 4.2.99.-]
- 5525240: DNA ligase 4 [K10777; EC 6.5.1.1]
- 5517242: DNA repair protein XRCC4 [K10886]
- 5515507: non-homologous end-joining factor 1 isoform X1 [K10980]
- 5516263: DNA repair protein RAD50 [K10866; EC 3.6.-.-]
- 5507797: double-strand break repair protein MRE11 isoform X1 [K10865]
- 5518046: flap endonuclease 1 isoform X1 [K04799; EC 3.1.-.-]
